Vancomycin resistance - Spirosoma linguale
KEGG pathway sli01502
Organism: Spirosoma linguale (Prokaryotes > Bacteria > Bacteroidota > Spirosoma)
Projected from a reference pathway through KEGG orthologs, so not all of it need apply to this organism.
Class: Human Diseases > Drug resistance: antimicrobial

Genes:
Slin_4461: peptidase M15D vanX D-ala-D-ala dipeptidase [K08641; EC 3.4.13.22]
Slin_1108: D-alanine--D-alanine ligase domain protein [K01921; EC 6.3.2.4]
Slin_2266: alanine racemase [K01798; EC 5.1.1.1, 6.3.2.10]
Slin_4334: UDP-N-acetylmuramoylalanyl-D-glutamyl-2,6-diaminopimelate/D-alanyl-D-alanyl ligase [K01929; EC 6.3.2.10]
Slin_4740: phospho-N-acetylmuramoyl-pentapeptide-transferase [K01000; EC 2.7.8.13]
Slin_4752: UDP-N-acetylglucosamine--N-acetylmuramyl-(pentapeptide) pyrophosphoryl-undecaprenol N-acetylglucosamine transferase [K02563; EC 2.4.1.227]
